Pyrimidine catabolism in Marinospirillum alkaliphilum DSM 21637
Subsystem of AGORA2 Marinospirillum alkaliphilum DSM 21637, a genome-scale metabolic model of Marinospirillum alkaliphilum DSM 21637, version 2.01. It holds 4 reactions and 4 genes.
Reactions are grouped by the subsystem they have in other AGORA2 strains.

reaction | equation | compartment | EC | gene rule | PMID
DUTP Diphosphatase | dUTP + H2O -> dUMP + H+ + Diphosphate | cytoplasm | 3.6.1.-, 3.6.1.23, 3.6.1.9 | BT114_RS06520 | -
5-Nucleotidase (dUMP) | dUMP + H2O -> Deoxyuridine + phosphate | cytoplasm | 3.1.3.5, 3.1.3.89 | BT114_RS04235 | -
Thymidine Phosphorylase | phosphate + Thymidine <-> 2-Deoxy-D-ribose 1-phosphate + Thymine | cytoplasm | 2.4.2.2, 2.4.2.4 | BT114_RS14530 | -
P1,P4-Bis(5-nucleosyl)-tetraphosphate nucleotidohydrolase | H2O + P1,P4-Bis(5-uridyl) tetraphosphate; UppppU <-> 2 H+ + UMP + UTP | cytoplasm | 3.6.1.17 | BT114_RS13150 | -